Pyruvate metabolism - Blastomonas fulva
KEGG pathway bfw00620
Organism: Blastomonas fulva (Prokaryotes > Bacteria > Alphaproteobacteria > Blastomonas)
Derived from the reference map by orthology, which does not show that the pathway is active here.
Class: Metabolism > Carbohydrate metabolism

[Pyruvate oxidation, pyruvate => acetyl-CoA (module M00307, complete in this genome)]
1. Pyruvate + Thiamin diphosphate => 2-(alpha-Hydroxyethyl)thiamine diphosphate. Pyruvate + Thiamin diphosphate <=> 2-(alpha-Hydroxyethyl)thiamine diphosphate + CO2 (R00014, EC 1.2.4.1). Catalysed by pyruvate dehydrogenase E1 component subunit alpha: B5J99_12115; pyruvate dehydrogenase E1 component subunit beta: B5J99_12120; pyruvate dehydrogenase E1 component: B5J99_16720.
2. 2-(alpha-Hydroxyethyl)thiamine diphosphate + Enzyme N6-(lipoyl)lysine <=> [Dihydrolipoyllysine-residue acetyltransferase] S-acetyldihydrolipoyllysine + Thiamin diphosphate (R03270, EC 1.2.4.1). Catalysed by pyruvate dehydrogenase E1 component subunit alpha: B5J99_12115; pyruvate dehydrogenase E1 component subunit beta: B5J99_12120; pyruvate dehydrogenase E1 component: B5J99_16720.
3. [Dihydrolipoyllysine-residue acetyltransferase] S-acetyldihydrolipoyllysine <=> Acetyl-CoA + Enzyme N6-(dihydrolipoyl)lysine. Acetyl-CoA + Enzyme N6-(dihydrolipoyl)lysine <=> CoA + [Dihydrolipoyllysine-residue acetyltransferase] S-acetyldihydrolipoyllysine (R02569, EC 2.3.1.12). Catalysed by pyruvate dehydrogenase E2 component (dihydrolipoyllysine-residue acetyltransferase): B5J99_14460.
  Alternative to steps 1-3: Pyruvate => Acetyl-CoA. Pyruvate + CoA + NAD+ <=> Acetyl-CoA + CO2 + NADH + H+ (R00209, EC 1.2.1.104). Catalysed by pyruvate dehydrogenase E1 component subunit alpha: B5J99_12115; pyruvate dehydrogenase E1 component subunit beta: B5J99_12120; pyruvate dehydrogenase E1 component: B5J99_16720; dihydrolipoyl dehydrogenase: B5J99_09755, B5J99_14475, B5J99_17540; pyruvate dehydrogenase E2 component (dihydrolipoyllysine-residue acetyltransferase): B5J99_14460. Alternatively: 2 Reduced ferredoxin + Acetyl-CoA + CO2 + 2 H+ <=> 2 Oxidized ferredoxin + Pyruvate + CoA (R01196, EC 1.2.7.11). Catalysed by 2-oxoglutarate/2-oxoacid ferredoxin oxidoreductase subunit alpha: B5J99_11565; 2-oxoglutarate/2-oxoacid ferredoxin oxidoreductase subunit beta: B5J99_11570.
4. Enzyme N6-(dihydrolipoyl)lysine <=> Enzyme N6-(lipoyl)lysine. Enzyme N6-(dihydrolipoyl)lysine + NAD+ <=> Enzyme N6-(lipoyl)lysine + NADH + H+ (R07618, EC 1.8.1.4). Catalysed by dihydrolipoyl dehydrogenase: B5J99_09755, B5J99_14475, B5J99_17540.

[CAM (Crassulacean acid metabolism), dark (module M00168, complete in this genome)]
1. Phosphoenolpyruvate + CO2 => Oxaloacetate. Orthophosphate + Oxaloacetate <=> H2O + Phosphoenolpyruvate + CO2 (R00345, EC 4.1.1.31). Catalysed by phosphoenolpyruvate carboxylase: B5J99_18610.
2. Oxaloacetate <=> (S)-Malate. (S)-Malate + NAD+ <=> Oxaloacetate + NADH + H+ (R00342, EC 1.1.1.37). Catalysed by malate dehydrogenase: B5J99_17510.

[CAM (Crassulacean acid metabolism), light (module M00169, complete in this genome)]
1. (S)-Malate <=> Pyruvate + CO2. (S)-Malate + NADP+ <=> Pyruvate + CO2 + NADPH + H+ (R00216, EC 1.1.1.40). Catalysed by malate dehydrogenase (oxaloacetate-decarboxylating)(NADP+): B5J99_05200.
2. Pyruvate <=> Phosphoenolpyruvate. ATP + Pyruvate + Orthophosphate <=> AMP + Phosphoenolpyruvate + Diphosphate (R00206, EC 2.7.9.1). Catalysed by pyruvate, orthophosphate dikinase: B5J99_18405.

[Further reactions]
  Phosphoenolpyruvate => Pyruvate. ATP + Pyruvate <=> ADP + Phosphoenolpyruvate (R00200, EC 2.7.1.40). Catalysed by pyruvate kinase: B5J99_11020.
  Acetate <=> Acetyl-CoA. ATP + Acetate + CoA <=> ADP + Acetyl-CoA + Orthophosphate (R00229, EC 6.2.1.13). Catalysed by acetate---CoA ligase (ADP-forming): B5J99_08140.
  Acetate <=> Acetyl adenylate. ATP + Acetate <=> Diphosphate + Acetyl adenylate (R00316, EC 6.2.1.1). Catalysed by acetyl-CoA synthetase: B5J99_01905, B5J99_13090, B5J99_15295.
  Acetyl adenylate <=> Acetyl-CoA. Acetyl adenylate + CoA <=> AMP + Acetyl-CoA (R00236, EC 6.2.1.1). Catalysed by acetyl-CoA synthetase: B5J99_01905, B5J99_13090, B5J99_15295.
  Acetyl-CoA => Acetoacetyl-CoA. 2 Acetyl-CoA <=> CoA + Acetoacetyl-CoA (R00238, EC 2.3.1.9). Catalysed by acetyl-CoA C-acetyltransferase: B5J99_03195, B5J99_13285, B5J99_14430, B5J99_15280, B5J99_17630.
  Acetyl-CoA => (S)-Malate. (S)-Malate + CoA <=> Acetyl-CoA + H2O + Glyoxylate (R00472, EC 2.3.3.9). Catalysed by malate synthase: B5J99_00265.
  Acetyl-CoA => Malonyl-CoA. ATP + Acetyl-CoA + HCO3- <=> ADP + Orthophosphate + Malonyl-CoA (R00742, EC 6.4.1.2). Catalysed by acetyl-CoA carboxylase, biotin carboxylase subunit: B5J99_04385; acetyl-CoA carboxylase carboxyl transferase subunit alpha: B5J99_14555; acetyl-CoA carboxylase carboxyl transferase subunit beta: B5J99_07475; acetyl-CoA carboxylase biotin carboxyl carrier protein: B5J99_04380.
  Acetyl-CoA => alpha-Isopropylmalate. alpha-Isopropylmalate + CoA <=> Acetyl-CoA + 3-Methyl-2-oxobutanoic acid + H2O (R01213, EC 2.3.3.13). Catalysed by 2-isopropylmalate synthase: B5J99_09180.
  Oxaloacetate <=> Phosphoenolpyruvate. ATP + Oxaloacetate <=> ADP + Phosphoenolpyruvate + CO2 (R00341, EC 4.1.1.49). Catalysed by phosphoenolpyruvate carboxykinase (ATP): B5J99_17370.
  Phosphoenolpyruvate => Pyruvate. Nucleoside triphosphate + Pyruvate <=> NDP + Phosphoenolpyruvate (R02320, EC 2.7.1.40). Catalysed by pyruvate kinase: B5J99_11020.
  (S)-Malate <=> Fumarate. (S)-Malate <=> Fumarate + H2O (R01082, EC 4.2.1.2). Catalysed by fumarate hydratase, class I: B5J99_01855; fumarate hydratase, class II: B5J99_14885.
  Acetaldehyde <=> Acetate. Acetaldehyde + NAD+ + H2O <=> Acetate + NADH + H+ (R00710, EC 1.2.1.3). Catalysed by aldehyde dehydrogenase (NAD+): B5J99_12985, B5J99_13175.
  Ethanol <=> Acetaldehyde. Ethanol + NAD+ <=> Acetaldehyde + NADH + H+ (R00754, EC 1.1.1.1). Catalysed by S-(hydroxymethyl)glutathione dehydrogenase / alcohol dehydrogenase: B5J99_05185, B5J99_14935.
  (R)-S-Lactoylglutathione => (R)-Lactate. (R)-S-Lactoylglutathione + H2O <=> Glutathione + (R)-Lactate (R01736, EC 3.1.2.6). Catalysed by hydroxyacylglutathione hydrolase: B5J99_11945, B5J99_14165.
  (R)-S-Lactoylglutathione <=> Methylglyoxal. (R)-S-Lactoylglutathione <=> Glutathione + Methylglyoxal (R02530, EC 4.4.1.5). Catalysed by lactoylglutathione lyase: B5J99_12770.

[Other genes on the map]
  B5J99_17715: alpha-hydroxy-acid oxidizing enzyme [K29125; EC 1.1.5.15]
  lldD (B5J99_17910): alpha-hydroxy-acid oxidizing enzyme [K29125; EC 1.1.5.15]

[Modules complete in this genome]
  CAM (Crassulacean acid metabolism), dark (M00168)
  Pyruvate oxidation, pyruvate => acetyl-CoA (M00307)
  CAM (Crassulacean acid metabolism), light (M00169)
